# Bacterial chemotaxis - Treponema socranskii subsp. buccale
KEGG pathway tsk02030
Organism: Treponema socranskii subsp. buccale (Prokaryotes > Bacteria > Spirochaetota > Treponema)
The steps and any description are KEGG's general ones. This genome's genes are matched to them by orthology.
Class: Cellular Processes > Cell motility

[Interactions and regulation (reference wiring, genes placed by orthology)]
  HRI97_01015 [cheA] activates HRI97_01030 [cheY] and HRI97_10585 [cheB] by phosphorylation.
  HRI97_10585 [cheB] activates and inhibits HRI97_02160 [mcp]/HRI97_09015 [mcp]/HRI97_10250 [mcp] by demethylation.
  HRI97_02160 [mcp]/HRI97_09015 [mcp]/HRI97_10250 [mcp] activates the complex of HRI97_01020 [cheW]/HRI97_06190 [cheW] + HRI97_01015 [cheA].
  HRI97_01030 [cheY] acts indirectly on the complex of fliN + fliM + fliG/HRI97_09330 [fliG].
  The complex of fliN + fliM + fliG/HRI97_09330 [fliG] acts indirectly on the complex of HRI97_07970 [motA] + motB.
  HRI97_10590 [cheR] activates and inhibits HRI97_02160 [mcp]/HRI97_09015 [mcp]/HRI97_10250 [mcp] by methylation.
  HRI97_00360 [cheX]/HRI97_01025 [cheX] inhibits HRI97_01030 [cheY] by dephosphorylation.
  fliN inhibits HRI97_01030 [cheY] by dephosphorylation.
  D-Ribose activates HRI97_07795 [rbsB]/HRI97_10190 [rbsB].
  D-Galactose activates HRI97_08325 [mglB].

[Genes]
  HRI97_02160: methyl-accepting chemotaxis protein [K03406]
  HRI97_09015: methyl-accepting chemotaxis protein [K03406]
  HRI97_10250: methyl-accepting chemotaxis protein [K03406]
  HRI97_07795: substrate-binding domain-containing protein [K10439]
  HRI97_10190: sugar ABC transporter substrate-binding protein [K10439]
  HRI97_08325: substrate-binding domain-containing protein [K10540]
  HRI97_01015: chemotaxis protein CheA [K03407; EC 2.7.13.3]
  HRI97_01020: chemotaxis protein CheW [K03408]
  HRI97_06190: chemotaxis protein CheW [K03408]
  HRI97_01030: response regulator [K03413]
  HRI97_00360: chemotaxis protein CheX [K03409]
  HRI97_01025: chemotaxis protein CheX [K03409]
  HRI97_10585: chemotaxis response regulator protein-glutamate methylesterase [K03412; EC 3.1.1.61, 3.5.1.44]
  HRI97_10590: protein-glutamate O-methyltransferase CheR [K00575; EC 2.1.1.80]
  fliG (HRI97_07415): flagellar motor switch protein FliG [K02410]
  HRI97_09330: flagellar motor switch protein FliG [K02410]
  fliM (HRI97_07955): flagellar motor switch protein FliM [K02416]
  fliN (HRI97_07950): flagellar motor switch protein FliN [K02417]
  HRI97_07970: motility protein A [K02556]
  motB (HRI97_07965): flagellar motor protein MotB [K02557]
